Methylglyoxal Metabolism in Amycolatopsis saalfeldensis DSM 44993
Subsystem of EMBL GEMs Amycolatopsis saalfeldensis DSM 44993, a genome-scale metabolic model of Amycolatopsis saalfeldensis DSM 44993. It holds 5 reactions and 12 genes.
The model file names no subsystems; reactions are grouped by the subsystem or pathway that their identifiers have in BiGG, VMH, KEGG or MetaCyc, so a group may be only a fragment of its pathway.

reaction | equation | compartment | EC | gene rule | PMID
Methylglyoxal synthase | Dihydroxyacetone phosphate → Methylglyoxal + Phosphate | cytosol | 4.2.3.3 | WP_091611893.1 (can also be spontaneous) | -
Aldose reductase (methylglyoxal) | H+ + Methylglyoxal + NADPH → Acetol + NADP+ | cytosol | 1.1.1.- | WP_091612359.1 or WP_091613276.1 or WP_091616861.1 or WP_091618349.1 or WP_091623981.1 | -
L-Lactaldehyde:NADP+ 1-oxidoreductase | H+ + Methylglyoxal + NADPH → L-Lactaldehyde + NADP+ | cytosol | 1.2.1.49 | WP_091611314.1 | -
Lactoylglutathione lyase | Reduced glutathione + Methylglyoxal → (R)-S-Lactoylglutathione | cytosol | 4.4.1.5 | WP_091616920.1 or WP_091617223.1 | -
Hydroxyacylglutathione hydrolase | H2O + (R)-S-Lactoylglutathione → Reduced glutathione + H+ + D-Lactate | cytosol | 3.1.2.6 | WP_091612109.1 or WP_091613105.1 or WP_091619206.1 | -